Organism: Solanum tuberosum
Source: MapMan bin assignment (Mercator4 v7, UniTato)

Genes assigned to this bin (2):
- Soltu.DM.05G010290
- Soltu.DM.03G025120

MapMan bin: 19 > 3 > 1 > 1 > 2
Identifier: 19.3.1.1.2
Parent bin: 19 > 3 > 1 > 1
